Organism: Tabrizicola oligotrophica. Proteins placed by automatic annotation (unreviewed entries).

Member: phenylacetate--CoA ligase (EC 6.2.1.30). Genes: paaF (G4Z14_12425, A0A6M0QUJ9)
  2-phenylacetate + ATP + CoA = phenylacetyl-CoA + AMP + diphosphate [RHEA:20956]

Pathway: phenylacetate degradation (aromatic compound metabolism) in Tabrizicola oligotrophica.
